Steroid biosynthesis - Microbulbifer sp. THAF38
KEGG pathway mict00100
Organism: Microbulbifer sp. THAF38 (Prokaryotes > Bacteria > other Gammaproteobacteria > Microbulbifer)
Genes are placed on KEGG's reference pathway by orthology. The organism may not use every step.
Class: Metabolism > Lipid metabolism

Reactions:
  Delta7-Avenasterol => 5-Dehydroavenasterol. Delta7-Avenasterol + 2 Ferrocytochrome b5 + Oxygen + 2 H+ <=> 5-Dehydroavenasterol + 2 Ferricytochrome b5 + 2 H2O (R07486, EC 1.14.19.20). Catalysed by Delta7-sterol 5-desaturase: FIU95_03565.
  Episterol => 5-Dehydroepisterol. Episterol + 2 Ferrocytochrome b5 + Oxygen + 2 H+ <=> 5-Dehydroepisterol + 2 Ferricytochrome b5 + 2 H2O (R07491, EC 1.14.19.20). Catalysed by Delta7-sterol 5-desaturase: FIU95_03565.
  Lathosterol => 7-Dehydrocholesterol. Lathosterol + 2 Ferrocytochrome b5 + Oxygen + 2 H+ <=> 7-Dehydrocholesterol + 2 Ferricytochrome b5 + 2 H2O (R07215, EC 1.14.19.20). Catalysed by Delta7-sterol 5-desaturase: FIU95_03565.
  Episterol => 5,7,24(28)-Ergostatrienol. Episterol + 2 Ferrocytochrome b5 + Oxygen + 2 H+ <=> 5,7,24(28)-Ergostatrienol + 2 Ferricytochrome b5 + 2 H2O (R07505). Catalysed by Delta7-sterol 5-desaturase: FIU95_03565.
